Gut microbiome atlas model msp_0718: Lysine biosynthesis
Organism: unclassified Rhodospirillales (metagenomic species pangenome msp_0718)
12 reactions.
The model file names no subsystems; reactions are grouped by the subsystem or pathway that their identifiers have in BiGG, VMH, KEGG or MetaCyc, so a group may be only a fragment of its pathway.

1. N6-Acetyl-LL-2,6-diaminoheptanedioate amidohydrolase (rxn01972), EC 3.5.1.47
   H2O + N-acetyl-LL-2,6-diaminopimelate → Acetate + LL-2,6-Diaminopimelate  (cytosol)

2. N-Succinyl-LL-2,6-diaminoheptanedioate amidohydrolase (rxn01973), EC 3.5.1.18
   H2O + N-Succinyl-L-2,6-diaminopimelate ⇌ Succinate + LL-2,6-Diaminopimelate  (cytosol)

3. LL-2,6-Diaminoheptanedioate 2-epimerase (rxn01974), EC 5.1.1.7
   LL-2,6-Diaminopimelate ⇌ meso-2,6-Diaminopimelate  (cytosol)

4. meso-2,6-Diaminoheptanedioate carboxy-lyase (rxn00313), EC 4.1.1.20
   H+ + meso-2,6-Diaminopimelate → CO2 + L-Lysine  (cytosol)

5. N6-(L-1,3-Dicarboxypropyl)-L-lysine:NAD+ oxidoreductase (rxn00510), EC 1.5.1.7
   NADH + 2-Oxoglutarate + L-Lysine + H+ → H2O + NAD + Saccharopine  (cytosol)

6. UDP-N-acetylmuramoyl-L-alanyl-D-glutamate:meso-2,6- (rxn02011), EC 6.3.2.13
   ATP + meso-2,6-Diaminopimelate + UDP-N-acetylmuramoyl-L-alanyl-D-glutamate → ADP + Phosphate + H+ + UDP-N-acetylmuramoyl-L-alanyl-D-gamma-glutamyl-meso-2-6-diaminopimelate  (cytosol)

7. UDP-N-acetylmuramoyl-L-alanyl-D-glutamyl-meso-2,6- (rxn03164), EC 6.3.2.10, 6.3.2.15
   ATP + Ala-Ala + UDP-N-acetylmuramoyl-L-alanyl-D-gamma-glutamyl-meso-2-6-diaminopimelate → ADP + Phosphate + H+ + UDP-N-acetylmuramoyl-L-alanyl-D-glutamyl-6-carboxy-L-lysyl-D-alanyl- D-alanine  (cytosol)

8. LL-2,6-diaminoheptanedioate:2-oxoglutarate aminotransferase (rxn07441), EC 2.6.1.83
   2-Oxoglutarate + LL-2,6-Diaminopimelate → H2O + L-Glutamate + H+ + tetrahydrodipicolinate  (cytosol)

9. Acetyl-L,L-diaminopimelate aminotransferase (rxn03086), EC 2.6.1.-
   2-Oxoglutarate + N-acetyl-LL-2,6-diaminopimelate ⇌ L-Glutamate + L-2-Acetamido-6-oxopimelate  (cytosol)

10. Acetyl-CoA:L-2,3,4,5-tetrahydrodipicolinate N2-acetyltransferase (rxn03030), EC 2.3.1.89
   H2O + Acetyl-CoA + tetrahydrodipicolinate ⇌ CoA + L-2-Acetamido-6-oxopimelate  (cytosol)

11. 2,3,4,5-Tetrahydrodipicolinate:NAD+ oxidoreductase (rxn02928), EC 1.3.1.26
   NAD + tetrahydrodipicolinate ⇌ NADH + H+ + Dihydrodipicolinate  (cytosol)

12. 2,3,4,5-Tetrahydrodipicolinate:NADP+ oxidoreductase (rxn02929), EC 1.3.1.26
   NADP + tetrahydrodipicolinate ⇌ NADPH + H+ + Dihydrodipicolinate  (cytosol)